L-phenylalanine degradation in Streptomyces hundungensis

Class: Amino-acid degradation. Proteins placed by automatic annotation (unreviewed entries).

Sub-pathway: acetoacetate and fumarate from L-phenylalanine
Step 4 of 6: homogentisate 1,2-dioxygenase (EC 1.13.11.5). Genes: hmgA (DWB77_06013, A0A387HQW3)
  homogentisate + O2 = 4-maleylacetoacetate + H(+) [RHEA:15449]

Not placed at a step:
Other members. Genes: DWB77_03292 (A0A387HJW8)
